AGORA2 Staphylococcus cohnii subsp cohnii 532, a genome-scale metabolic model of Staphylococcus cohnii subsp cohnii 532: subsystems with one or two reactions

1. Salicylate hydroxylase (EC 1.14.13.1)
   1-Hydroxy-2-naphthoate + 2 H+ + NADH + O2 → 1,2-Naphthalenediol + CO2 + H2O + NAD+  (cytosol)
   Genes: Staphylococcus_cohnii_subsp_cohnii_532__.RAST.CDS.1324
2. salicylate,NADH:oxygen oxidoreductase (1-hydroxylating, decarboxylating), EC 1.14.13.1
   H+ + NADH + O2 + Salicylic acid, o-Hydroxybenzoic acid → Catechol + CO2 + H2O + NAD+  (cytosol)
   Genes: Staphylococcus_cohnii_subsp_cohnii_532__.RAST.CDS.1324
Subsystem: Polycyclic aromatic hydrocarbon degradation

1. 4-oxalocrotonate tautomerase, EC 5.3.2.6
   2-Hydroxymuconate ⇌ 4-Oxalocrotonate  (cytosol)
   Genes: Staphylococcus_cohnii_subsp_cohnii_532__.RAST.CDS.1968
Subsystem: Benzoate degradation

1. 4-Nitrophenyl phosphate phosphohydrolase, EC 3.1.3.1, 3.1.3.2, 3.1.3.41
   4-nitrophenyl phosphate(2-) + H2O → H+ + phosphate + 4-Hydroxynitrobenzene, p-Nitrophenol  (cytosol)
   Genes: Staphylococcus_cohnii_subsp_cohnii_532__.RAST.CDS.394 or Staphylococcus_cohnii_subsp_cohnii_532__.RAST.CDS.1338
2. Acylamide aminohydrolase, EC 3.5.1.4
   Benzamide + H2O → benzoate + Ammonium  (cytosol)
   Genes: Staphylococcus_cohnii_subsp_cohnii_532__.RAST.CDS.2571
Subsystem: Aminobenzoate degradation

1. D-arabino-3-Hexulose 6-phosphate formaldehyde-lyase, EC 4.1.2.43
   formaldehyde + D-ribulose 5-phosphate(2-) ⇌ D-arabino-6-Phospho-hex-3-ulose  (cytosol)
   Genes: Staphylococcus_cohnii_subsp_cohnii_532__.RAST.CDS.275
2. 6-phospho-3-hexuloisomerase, EC 5.3.1.27
   D-arabino-6-Phospho-hex-3-ulose ⇌ D-Fructose 6-phosphate  (cytosol)
   Genes: Staphylococcus_cohnii_subsp_cohnii_532__.RAST.CDS.276
Subsystem: Methane metabolism

1. 2 aminoethylphosphonate pyruvate transaminase, EC 2.6.1.37
   (2-Aminoethyl)phosphonate + Pyruvate → L-alanine + Phosphonoacetaldehyde  (cytosol)
   Genes: Staphylococcus_cohnii_subsp_cohnii_532__.RAST.CDS.2193
Subsystem: Phosphonate and phosphinate metabolism

1. Alanyl Aminopeptidase (Cys-Gly), EC 3.4.11.1, 3.4.11.2, 3.4.11.23, 3.4.13.-, 3.4.13.18
   L-cysteinylglycine + H2O → L-cysteine + Glycine  (cytosol)
   Genes: Staphylococcus_cohnii_subsp_cohnii_532__.RAST.CDS.2633 or Staphylococcus_cohnii_subsp_cohnii_532__.RAST.CDS.569 or Staphylococcus_cohnii_subsp_cohnii_532__.RAST.CDS.1813
2. Gamma-glutamyltransferase, EC 2.3.2.2
   L-cysteinylglycine + L-glutamate → Reduced glutathione + H2O  (cytosol)
Subsystem: Glutathione metabolism

1. biotin-carboxyl-carrier-protein:carbon-dioxide ligase (ADP-forming)
   Holocarboxylase (biotin covalent bound to Lys residue of apoC) + ATP + Bicarbonate → ADP + Carboxybiotin-carboxyl-carrier protein + H+ + phosphate  (cytosol)
   Genes: Staphylococcus_cohnii_subsp_cohnii_532__.RAST.CDS.1816 and unknown gene and (Staphylococcus_cohnii_subsp_cohnii_532__.RAST.CDS.1815 or Staphylococcus_cohnii_subsp_cohnii_532__.RAST.CDS.1740) and Staphylococcus_cohnii_subsp_cohnii_532__.RAST.CDS.1875
Subsystem: Biotin metabolism

1. a-galactosidase (melibiose), EC 3.2.1.22
   H2O + Melibiose → D-Galactose + D-glucose  (cytosol)
Subsystem: Plant polysaccharide degradation

1. glutamyl-tRNA reductase, EC 1.2.1.70
   L-Glutamyl-tRNA(Glu) + H+ + NADPH → L-Glutamate 1-semialdehyde + NADP+ + tRNA (Glu)  (cytosol)
   Genes: Staphylococcus_cohnii_subsp_cohnii_532__.RAST.CDS.2281
2. Glutamyl-tRNA synthetase, EC 6.1.1.17
   ATP + L-glutamate + tRNA (Glu) → AMP + L-Glutamyl-tRNA(Glu) + Diphosphate  (cytosol)
   Genes: Staphylococcus_cohnii_subsp_cohnii_532__.RAST.CDS.1569
Subsystem: tRNA Charging

1. Alpha-Glucosidase, EC 3.2.1.20
   H2O + Maltose → 2 D-glucose  (cytosol)
   Genes: Staphylococcus_cohnii_subsp_cohnii_532__.RAST.CDS.1833
2. trehalose-6-phosphate hydrolase, EC 3.2.1.93
   H2O + alpha,alpha-Trehalose 6-phosphate → D-Glucose 6-phosphate + D-glucose  (cytosol)
   Genes: Staphylococcus_cohnii_subsp_cohnii_532__.RAST.CDS.623
Subsystem: Starch and sucrose metabolism

1. nitric oxide dioxygenase, EC 1.14.12.17
   NADH + 2 Nitric oxide + 2 O2 → H+ + NAD+ + 2 Nitrate  (cytosol)
   Genes: Staphylococcus_cohnii_subsp_cohnii_532__.RAST.CDS.786
2. nitric oxide dioxygenase, EC 1.14.12.17
   NADPH + 2 Nitric oxide + 2 O2 → H+ + NADP+ + 2 Nitrate  (cytosol)
   Genes: Staphylococcus_cohnii_subsp_cohnii_532__.RAST.CDS.786
Subsystem: Nitrogen metabolism

1. phosphonoacetaldehyde hydrolase, EC 3.11.1.1
   H2O + Phosphonoacetaldehyde → Acetaldehyde + phosphate  (cytosol)
   Genes: Staphylococcus_cohnii_subsp_cohnii_532__.RAST.CDS.2192
Subsystem: Aminophosphonate metabolism

1. Inorganic Diphosphatase, EC 3.6.1.1
   H2O + Diphosphate → H+ + 2 phosphate  (cytosol)
   Genes: Staphylococcus_cohnii_subsp_cohnii_532__.RAST.CDS.2604
Subsystem: Oxidative phosphorylation

1. RE1944, EC 2.3.1.65
   ATP + Lipoate ⇌ lipoyl-AMP(1-) + Diphosphate  (cytosol)
   Genes: Staphylococcus_cohnii_subsp_cohnii_532__.RAST.CDS.2241 or Staphylococcus_cohnii_subsp_cohnii_532__.RAST.CDS.944
Subsystem: Lipoate metabolism

1. Peptide-methionine thioredoxin-disulfide S-oxidoreductase
   H2O + Peptide-L-methionine + Oxidized thioredoxin ⇌ Peptide-L-methionine (R)-S-oxide + Reduced thioredoxin  (cytosol)
   Genes: Staphylococcus_cohnii_subsp_cohnii_532__.RAST.CDS.1902
Subsystem: Others